OGLUM03G41640 targets (part 2 of 7)
Oryza glumaepatula, PlantRegMap

Method: promoter scan with the factor's binding motif, no further support

Genes with the motif in their promoter, continued:
OGLUM01G43870, OGLUM01G43900, OGLUM01G43910, OGLUM01G43920, OGLUM01G43950, OGLUM01G43960, OGLUM01G44000, OGLUM01G44010, OGLUM01G44040, OGLUM01G44060, OGLUM01G44120, OGLUM01G44160, OGLUM01G44290, OGLUM01G44330, OGLUM01G44340, OGLUM01G44350, OGLUM01G44360, OGLUM01G44380, OGLUM01G44480, OGLUM01G44530, OGLUM01G44550, OGLUM01G44580, OGLUM01G44590, OGLUM01G44600, OGLUM01G44610,
OGLUM01G44640, OGLUM01G44680, OGLUM01G44720, OGLUM01G44730, OGLUM01G44760, OGLUM01G44770, OGLUM01G44790, OGLUM01G44820, OGLUM01G44830, OGLUM01G44840, OGLUM01G44850, OGLUM01G44890, OGLUM01G44930, OGLUM01G44940, OGLUM01G44970, OGLUM01G44990, OGLUM01G45020, OGLUM01G45040, OGLUM01G45050, OGLUM01G45090, OGLUM01G45100, OGLUM01G45110, OGLUM01G45200, OGLUM01G45210, OGLUM01G45240,
OGLUM01G45250, OGLUM01G45270, OGLUM01G45300, OGLUM01G45350, OGLUM01G45390, OGLUM01G45420, OGLUM01G45430, OGLUM01G45440, OGLUM01G45460, OGLUM01G45470, OGLUM01G45480, OGLUM01G45540, OGLUM01G45570, OGLUM01G45580, OGLUM01G45600, OGLUM01G45610, OGLUM01G45620, OGLUM01G45640, OGLUM01G45680, OGLUM01G45700, OGLUM01G45830, OGLUM01G45840, OGLUM01G45860, OGLUM01G45880, OGLUM01G45900,
OGLUM01G45910, OGLUM01G45960, OGLUM01G46010, OGLUM01G46040, OGLUM01G46090, OGLUM01G46100, OGLUM01G46130, OGLUM01G46170, OGLUM01G46190, OGLUM01G46230, OGLUM01G46280, OGLUM01G46290, OGLUM01G46310, OGLUM01G46320, OGLUM01G46350, OGLUM01G46380, OGLUM01G46390, OGLUM01G46410, OGLUM01G46460, OGLUM01G46470, OGLUM01G46500, OGLUM01G46510, OGLUM01G46520, OGLUM01G46560, OGLUM01G46580,
OGLUM01G46590, OGLUM01G46610, OGLUM01G46630, OGLUM01G46640, OGLUM01G46660, OGLUM01G46670, OGLUM01G46680, OGLUM01G46700, OGLUM01G46710, OGLUM01G46720, OGLUM01G46730, OGLUM01G46760, OGLUM01G46800, OGLUM01G46820, OGLUM01G46870, OGLUM01G46890, OGLUM01G46910, OGLUM01G46920, OGLUM01G46930, OGLUM01G46940, OGLUM01G46970, OGLUM01G46980, OGLUM01G46990, OGLUM01G47020, OGLUM01G47080,
OGLUM01G47090, OGLUM01G47100, OGLUM01G47110, OGLUM01G47150, OGLUM01G47170, OGLUM01G47180, OGLUM01G47190, OGLUM01G47200, OGLUM01G47210, OGLUM01G47240, OGLUM01G47250, OGLUM01G47260, OGLUM01G47270, OGLUM01G47290, OGLUM01G47320, OGLUM01G47380, OGLUM01G47440, OGLUM01G47470, OGLUM01G47500, OGLUM01G47510, OGLUM01G47560, OGLUM01G47580, OGLUM01G47700, OGLUM01G47740, OGLUM01G47820,
OGLUM01G47830, OGLUM01G47870, OGLUM01G47900, OGLUM01G47930, OGLUM01G47950, OGLUM01G48010, OGLUM01G48150, OGLUM01G48190, OGLUM01G48270, OGLUM01G48280, OGLUM01G48290, OGLUM01G48330, OGLUM01G48340, OGLUM01G48390, OGLUM01G48430, OGLUM01G48470, OGLUM01G48480, OGLUM01G48490, OGLUM01G48500, OGLUM01G48510, OGLUM01G48530, OGLUM01G48580, OGLUM01G48620, OGLUM01G48630, OGLUM01G48660,
OGLUM01G48670, OGLUM01G48680, OGLUM01G48730, OGLUM01G48750, OGLUM01G48780, OGLUM01G48810, OGLUM01G48820, OGLUM01G48830, OGLUM01G48870, OGLUM01G48920, OGLUM01G48940, OGLUM01G48970, OGLUM01G49030, OGLUM01G49060, OGLUM01G49070, OGLUM01G49080, OGLUM01G49110, OGLUM01G49120, OGLUM01G49150, OGLUM01G49170, OGLUM01G49180, OGLUM01G49190, OGLUM01G49200, OGLUM01G49260, OGLUM01G49340,
OGLUM01G49360, OGLUM01G49370, OGLUM01G49380, OGLUM01G49420, OGLUM01G49430, OGLUM01G49460, OGLUM01G49540, OGLUM01G49550, OGLUM01G49570, OGLUM01G49590, OGLUM01G49600, OGLUM01G49640, OGLUM01G49650, OGLUM01G49660, OGLUM01G49670, OGLUM01G49690, OGLUM01G49710, OGLUM01G49730, OGLUM01G49740, OGLUM01G49750, OGLUM01G49810, OGLUM01G49820, OGLUM01G49840, OGLUM01G49850, OGLUM01G49870,
OGLUM01G49930, OGLUM01G49940, OGLUM01G49950, OGLUM01G50010, OGLUM01G50020, OGLUM01G50030, OGLUM01G50060, OGLUM01G50070, OGLUM01G50090, OGLUM01G50130, OGLUM01G50140, OGLUM01G50150, OGLUM01G50160, OGLUM01G50170, OGLUM01G50200, OGLUM01G50220, OGLUM01G50240, OGLUM01G50250, OGLUM01G50280, OGLUM02G00010, OGLUM02G00020, OGLUM02G00030, OGLUM02G00050, OGLUM02G00060, OGLUM02G00090,
OGLUM02G00120, OGLUM02G00130, OGLUM02G00140, OGLUM02G00160, OGLUM02G00170, OGLUM02G00190, OGLUM02G00230, OGLUM02G00250, OGLUM02G00260, OGLUM02G00280, OGLUM02G00310, OGLUM02G00320, OGLUM02G00330, OGLUM02G00340, OGLUM02G00360, OGLUM02G00380, OGLUM02G00470, OGLUM02G00500, OGLUM02G00510, OGLUM02G00550, OGLUM02G00560, OGLUM02G00570, OGLUM02G00600, OGLUM02G00630, OGLUM02G00650,
OGLUM02G00660, OGLUM02G00680, OGLUM02G00690, OGLUM02G00700, OGLUM02G00740, OGLUM02G00760, OGLUM02G00840, OGLUM02G00850, OGLUM02G00910, OGLUM02G00920, OGLUM02G00930, OGLUM02G00940, OGLUM02G00950, OGLUM02G00960, OGLUM02G00970, OGLUM02G01000, OGLUM02G01020, OGLUM02G01050, OGLUM02G01080, OGLUM02G01100, OGLUM02G01110, OGLUM02G01130, OGLUM02G01170, OGLUM02G01190, OGLUM02G01240,
OGLUM02G01260, OGLUM02G01290, OGLUM02G01350, OGLUM02G01370, OGLUM02G01380, OGLUM02G01410, OGLUM02G01450, OGLUM02G01460, OGLUM02G01470, OGLUM02G01490, OGLUM02G01500, OGLUM02G01550, OGLUM02G01560, OGLUM02G01570, OGLUM02G01600, OGLUM02G01620, OGLUM02G01630, OGLUM02G01640, OGLUM02G01680, OGLUM02G01740, OGLUM02G01770, OGLUM02G01780, OGLUM02G01800, OGLUM02G01810, OGLUM02G01830,
OGLUM02G01840, OGLUM02G01850, OGLUM02G01910, OGLUM02G01940, OGLUM02G01970, OGLUM02G01980, OGLUM02G01990, OGLUM02G02000, OGLUM02G02010, OGLUM02G02030, OGLUM02G02040, OGLUM02G02060, OGLUM02G02070, OGLUM02G02090, OGLUM02G02110, OGLUM02G02120, OGLUM02G02130, OGLUM02G02160, OGLUM02G02210, OGLUM02G02250, OGLUM02G02270, OGLUM02G02280, OGLUM02G02290, OGLUM02G02340, OGLUM02G02380,
OGLUM02G02400, OGLUM02G02410, OGLUM02G02450, OGLUM02G02460, OGLUM02G02500, OGLUM02G02510, OGLUM02G02520, OGLUM02G02560, OGLUM02G02580, OGLUM02G02590, OGLUM02G02600, OGLUM02G02610, OGLUM02G02630, OGLUM02G02670, OGLUM02G02690, OGLUM02G02710, OGLUM02G02720, OGLUM02G02730, OGLUM02G02750, OGLUM02G02760, OGLUM02G02770, OGLUM02G02790, OGLUM02G02800, OGLUM02G02840, OGLUM02G02850,
OGLUM02G02870, OGLUM02G02920, OGLUM02G02950, OGLUM02G02990, OGLUM02G03010, OGLUM02G03020, OGLUM02G03040, OGLUM02G03050, OGLUM02G03060, OGLUM02G03110, OGLUM02G03120, OGLUM02G03150, OGLUM02G03160, OGLUM02G03180, OGLUM02G03190, OGLUM02G03210, OGLUM02G03220, OGLUM02G03280, OGLUM02G03290, OGLUM02G03300, OGLUM02G03310, OGLUM02G03330, OGLUM02G03340, OGLUM02G03420, OGLUM02G03440,
OGLUM02G03450, OGLUM02G03500, OGLUM02G03560, OGLUM02G03620, OGLUM02G03630, OGLUM02G03670, OGLUM02G03680, OGLUM02G03760, OGLUM02G03770, OGLUM02G03800, OGLUM02G03840, OGLUM02G03850, OGLUM02G03890, OGLUM02G03920, OGLUM02G03930, OGLUM02G03980, OGLUM02G04030, OGLUM02G04080, OGLUM02G04110, OGLUM02G04150, OGLUM02G04250, OGLUM02G04280, OGLUM02G04320, OGLUM02G04330, OGLUM02G04340,
OGLUM02G04370, OGLUM02G04380, OGLUM02G04390, OGLUM02G04400, OGLUM02G04420, OGLUM02G04440, OGLUM02G04460, OGLUM02G04480, OGLUM02G04490, OGLUM02G04540, OGLUM02G04550, OGLUM02G04560, OGLUM02G04570, OGLUM02G04580, OGLUM02G04590, OGLUM02G04680, OGLUM02G04690, OGLUM02G04700, OGLUM02G04730, OGLUM02G04740, OGLUM02G04750, OGLUM02G04790, OGLUM02G04810, OGLUM02G04840, OGLUM02G04850,
OGLUM02G04860, OGLUM02G04870, OGLUM02G04890, OGLUM02G04910, OGLUM02G04920, OGLUM02G04940, OGLUM02G04960, OGLUM02G05000, OGLUM02G05010, OGLUM02G05030, OGLUM02G05050, OGLUM02G05090, OGLUM02G05110, OGLUM02G05120, OGLUM02G05190, OGLUM02G05210, OGLUM02G05230, OGLUM02G05250, OGLUM02G05280, OGLUM02G05300, OGLUM02G05320, OGLUM02G05360, OGLUM02G05410, OGLUM02G05440, OGLUM02G05450,
OGLUM02G05480, OGLUM02G05510, OGLUM02G05550, OGLUM02G05570, OGLUM02G05580, OGLUM02G05620, OGLUM02G05660, OGLUM02G05670, OGLUM02G05690, OGLUM02G05700, OGLUM02G05720, OGLUM02G05730, OGLUM02G05740, OGLUM02G05760, OGLUM02G05780, OGLUM02G05810, OGLUM02G05820, OGLUM02G05830, OGLUM02G05840, OGLUM02G05850, OGLUM02G05860, OGLUM02G05870, OGLUM02G05900, OGLUM02G05920, OGLUM02G05930,
OGLUM02G05990, OGLUM02G06010, OGLUM02G06020, OGLUM02G06030, OGLUM02G06050, OGLUM02G06070, OGLUM02G06090, OGLUM02G06100, OGLUM02G06190, OGLUM02G06210, OGLUM02G06220, OGLUM02G06230, OGLUM02G06240, OGLUM02G06270, OGLUM02G06280, OGLUM02G06310, OGLUM02G06320, OGLUM02G06340, OGLUM02G06360, OGLUM02G06410, OGLUM02G06440, OGLUM02G06480, OGLUM02G06490, OGLUM02G06510, OGLUM02G06520,
OGLUM02G06530, OGLUM02G06580, OGLUM02G06590, OGLUM02G06600, OGLUM02G06620, OGLUM02G06650, OGLUM02G06660, OGLUM02G06670, OGLUM02G06690, OGLUM02G06710, OGLUM02G06720, OGLUM02G06730, OGLUM02G06740, OGLUM02G06750, OGLUM02G06800, OGLUM02G06840, OGLUM02G06860, OGLUM02G06920, OGLUM02G06940, OGLUM02G06980, OGLUM02G06990, OGLUM02G07000, OGLUM02G07010, OGLUM02G07020, OGLUM02G07030,
OGLUM02G07040, OGLUM02G07050, OGLUM02G07060, OGLUM02G07080, OGLUM02G07100, OGLUM02G07120, OGLUM02G07180, OGLUM02G07200, OGLUM02G07360, OGLUM02G07370, OGLUM02G07390, OGLUM02G07410, OGLUM02G07430, OGLUM02G07440, OGLUM02G07460, OGLUM02G07510, OGLUM02G07550, OGLUM02G07560, OGLUM02G07580, OGLUM02G07590, OGLUM02G07670, OGLUM02G07680, OGLUM02G07690, OGLUM02G07700, OGLUM02G07720,
OGLUM02G07730, OGLUM02G07740, OGLUM02G07780, OGLUM02G07800, OGLUM02G07850, OGLUM02G07860, OGLUM02G07870, OGLUM02G07880, OGLUM02G07900, OGLUM02G07960, OGLUM02G07970, OGLUM02G08040, OGLUM02G08050, OGLUM02G08060, OGLUM02G08090, OGLUM02G08110, OGLUM02G08120, OGLUM02G08130, OGLUM02G08140, OGLUM02G08150, OGLUM02G08160, OGLUM02G08170, OGLUM02G08190, OGLUM02G08300, OGLUM02G08320,
OGLUM02G08330, OGLUM02G08340, OGLUM02G08360, OGLUM02G08400, OGLUM02G08420, OGLUM02G08510, OGLUM02G08600, OGLUM02G08610, OGLUM02G08630, OGLUM02G08650, OGLUM02G08660, OGLUM02G08690, OGLUM02G08710, OGLUM02G08730, OGLUM02G08740, OGLUM02G08750, OGLUM02G08760, OGLUM02G08820, OGLUM02G08910, OGLUM02G08950, OGLUM02G08960, OGLUM02G08970, OGLUM02G09000, OGLUM02G09020, OGLUM02G09030,
OGLUM02G09040, OGLUM02G09050, OGLUM02G09060, OGLUM02G09070, OGLUM02G09080, OGLUM02G09090, OGLUM02G09100, OGLUM02G09110, OGLUM02G09130, OGLUM02G09140, OGLUM02G09160, OGLUM02G09180, OGLUM02G09210, OGLUM02G09220, OGLUM02G09230, OGLUM02G09240, OGLUM02G09270, OGLUM02G09360, OGLUM02G09390, OGLUM02G09400, OGLUM02G09420, OGLUM02G09430, OGLUM02G09440, OGLUM02G09450, OGLUM02G09460,
OGLUM02G09480, OGLUM02G09510, OGLUM02G09530, OGLUM02G09540, OGLUM02G09580, OGLUM02G09630, OGLUM02G09680, OGLUM02G09710, OGLUM02G09730, OGLUM02G09740, OGLUM02G09770, OGLUM02G09790, OGLUM02G09820, OGLUM02G09830, OGLUM02G09920, OGLUM02G09950, OGLUM02G09960, OGLUM02G10020, OGLUM02G10050, OGLUM02G10060, OGLUM02G10100, OGLUM02G10110, OGLUM02G10150, OGLUM02G10160, OGLUM02G10230,
OGLUM02G10250, OGLUM02G10280, OGLUM02G10290, OGLUM02G10300, OGLUM02G10310, OGLUM02G10330, OGLUM02G10350, OGLUM02G10380, OGLUM02G10390, OGLUM02G10430, OGLUM02G10440, OGLUM02G10450, OGLUM02G10470, OGLUM02G10480, OGLUM02G10500, OGLUM02G10530, OGLUM02G10540, OGLUM02G10550, OGLUM02G10560, OGLUM02G10570, OGLUM02G10580, OGLUM02G10640, OGLUM02G10670, OGLUM02G10680, OGLUM02G10690,
OGLUM02G10700, OGLUM02G10710, OGLUM02G10720, OGLUM02G10750, OGLUM02G10780, OGLUM02G10790, OGLUM02G10810, OGLUM02G10850, OGLUM02G10870, OGLUM02G10900, OGLUM02G10910, OGLUM02G10930, OGLUM02G10960, OGLUM02G10990, OGLUM02G11010, OGLUM02G11050, OGLUM02G11090, OGLUM02G11110, OGLUM02G11140, OGLUM02G11150, OGLUM02G11200, OGLUM02G11240, OGLUM02G11300, OGLUM02G11330, OGLUM02G11340,
OGLUM02G11350, OGLUM02G11380, OGLUM02G11390, OGLUM02G11410, OGLUM02G11420, OGLUM02G11450, OGLUM02G11460, OGLUM02G11500, OGLUM02G11580, OGLUM02G11650, OGLUM02G11700, OGLUM02G11720, OGLUM02G11740, OGLUM02G11770, OGLUM02G11880, OGLUM02G11900, OGLUM02G11910, OGLUM02G11950, OGLUM02G11980, OGLUM02G12000, OGLUM02G12040, OGLUM02G12090, OGLUM02G12120, OGLUM02G12130, OGLUM02G12160,
OGLUM02G12200, OGLUM02G12240, OGLUM02G12280, OGLUM02G12290, OGLUM02G12300, OGLUM02G12330, OGLUM02G12350, OGLUM02G12360, OGLUM02G12410, OGLUM02G12440, OGLUM02G12450, OGLUM02G12500, OGLUM02G12530, OGLUM02G12570, OGLUM02G12590, OGLUM02G12620, OGLUM02G12630, OGLUM02G12660, OGLUM02G12710, OGLUM02G12760, OGLUM02G12800, OGLUM02G12830, OGLUM02G12840, OGLUM02G12880, OGLUM02G12910,
OGLUM02G12920, OGLUM02G12940, OGLUM02G12950, OGLUM02G12960, OGLUM02G12970, OGLUM02G12980, OGLUM02G12990, OGLUM02G13070, OGLUM02G13120, OGLUM02G13160, OGLUM02G13180, OGLUM02G13190, OGLUM02G13210, OGLUM02G13280, OGLUM02G13300, OGLUM02G13310, OGLUM02G13350, OGLUM02G13360, OGLUM02G13370, OGLUM02G13440, OGLUM02G13460, OGLUM02G13470, OGLUM02G13500, OGLUM02G13530, OGLUM02G13620,
OGLUM02G13630, OGLUM02G13640, OGLUM02G13650, OGLUM02G13790, OGLUM02G13860, OGLUM02G13870, OGLUM02G13890, OGLUM02G13950, OGLUM02G14010, OGLUM02G14030, OGLUM02G14070, OGLUM02G14210, OGLUM02G14220, OGLUM02G14230, OGLUM02G14250, OGLUM02G14300, OGLUM02G14350, OGLUM02G14360, OGLUM02G14370, OGLUM02G14380, OGLUM02G14390, OGLUM02G14400, OGLUM02G14410, OGLUM02G14430, OGLUM02G14460,
OGLUM02G14480, OGLUM02G14520, OGLUM02G14570, OGLUM02G14580, OGLUM02G14600, OGLUM02G14620, OGLUM02G14630, OGLUM02G14650, OGLUM02G14660, OGLUM02G14700, OGLUM02G14720, OGLUM02G14740, OGLUM02G14760, OGLUM02G14770, OGLUM02G14820, OGLUM02G14860, OGLUM02G14880, OGLUM02G14910, OGLUM02G14970, OGLUM02G14980, OGLUM02G14990, OGLUM02G15000, OGLUM02G15010, OGLUM02G15060, OGLUM02G15080,
OGLUM02G15090, OGLUM02G15110, OGLUM02G15160, OGLUM02G15190, OGLUM02G15210, OGLUM02G15220, OGLUM02G15230, OGLUM02G15260, OGLUM02G15290, OGLUM02G15320, OGLUM02G15340, OGLUM02G15350, OGLUM02G15360, OGLUM02G15370, OGLUM02G15380, OGLUM02G15390, OGLUM02G15430, OGLUM02G15490, OGLUM02G15570, OGLUM02G15580, OGLUM02G15590, OGLUM02G15600, OGLUM02G15620, OGLUM02G15650, OGLUM02G15670,
OGLUM02G15710, OGLUM02G15740, OGLUM02G15810, OGLUM02G15850, OGLUM02G15880, OGLUM02G15890, OGLUM02G15900, OGLUM02G15950, OGLUM02G15990, OGLUM02G16000, OGLUM02G16010, OGLUM02G16030, OGLUM02G16040, OGLUM02G16060, OGLUM02G16070, OGLUM02G16080, OGLUM02G16090, OGLUM02G16110, OGLUM02G16160, OGLUM02G16190, OGLUM02G16230, OGLUM02G16320, OGLUM02G16330, OGLUM02G16370, OGLUM02G16430,
OGLUM02G16440, OGLUM02G16460, OGLUM02G16480, OGLUM02G16490, OGLUM02G16530, OGLUM02G16540, OGLUM02G16550, OGLUM02G16560, OGLUM02G16600, OGLUM02G16610, OGLUM02G16620, OGLUM02G16640, OGLUM02G16670, OGLUM02G16690, OGLUM02G16720, OGLUM02G16760, OGLUM02G16800, OGLUM02G16870, OGLUM02G16880, OGLUM02G16890, OGLUM02G16900, OGLUM02G16920, OGLUM02G16950, OGLUM02G16970, OGLUM02G17000,
OGLUM02G17020, OGLUM02G17050, OGLUM02G17060, OGLUM02G17140, OGLUM02G17210, OGLUM02G17240, OGLUM02G17250, OGLUM02G17260, OGLUM02G17280, OGLUM02G17290, OGLUM02G17300, OGLUM02G17350, OGLUM02G17360, OGLUM02G17390, OGLUM02G17420, OGLUM02G17430, OGLUM02G17450, OGLUM02G17470, OGLUM02G17510, OGLUM02G17520, OGLUM02G17530, OGLUM02G17540, OGLUM02G17610, OGLUM02G17620, OGLUM02G17640,
OGLUM02G17660, OGLUM02G17690, OGLUM02G17700, OGLUM02G17760, OGLUM02G17770, OGLUM02G17780, OGLUM02G17790, OGLUM02G17820, OGLUM02G17890, OGLUM02G17910, OGLUM02G17920, OGLUM02G17980, OGLUM02G17990, OGLUM02G18020, OGLUM02G18030, OGLUM02G18040, OGLUM02G18050, OGLUM02G18110, OGLUM02G18120, OGLUM02G18130, OGLUM02G18170, OGLUM02G18190, OGLUM02G18210, OGLUM02G18220, OGLUM02G18230,
OGLUM02G18240, OGLUM02G18340, OGLUM02G18390, OGLUM02G18400, OGLUM02G18410, OGLUM02G18440, OGLUM02G18450, OGLUM02G18460, OGLUM02G18500, OGLUM02G18530, OGLUM02G18540, OGLUM02G18560, OGLUM02G18570, OGLUM02G18580, OGLUM02G18640, OGLUM02G18680, OGLUM02G18690, OGLUM02G18710, OGLUM02G18720, OGLUM02G18750, OGLUM02G18760, OGLUM02G18780, OGLUM02G18790, OGLUM02G18840, OGLUM02G18870,
OGLUM02G18910, OGLUM02G18930, OGLUM02G18950, OGLUM02G18960, OGLUM02G18970, OGLUM02G19020, OGLUM02G19030, OGLUM02G19040, OGLUM02G19050, OGLUM02G19080, OGLUM02G19110, OGLUM02G19120, OGLUM02G19140, OGLUM02G19150, OGLUM02G19170, OGLUM02G19180, OGLUM02G19210, OGLUM02G19250, OGLUM02G19270, OGLUM02G19290, OGLUM02G19300, OGLUM02G19320, OGLUM02G19340, OGLUM02G19350, OGLUM02G19450,
OGLUM02G19470, OGLUM02G19500, OGLUM02G19510, OGLUM02G19520, OGLUM02G19530, OGLUM02G19540, OGLUM02G19550, OGLUM02G19580, OGLUM02G19590, OGLUM02G19610, OGLUM02G19720, OGLUM02G19730, OGLUM02G19760, OGLUM02G19780, OGLUM02G19790, OGLUM02G19800, OGLUM02G19810, OGLUM02G19830, OGLUM02G19840, OGLUM02G19850, OGLUM02G19910, OGLUM02G19930, OGLUM02G19940, OGLUM02G19970, OGLUM02G19980,
OGLUM02G20010, OGLUM02G20050, OGLUM02G20070, OGLUM02G20080, OGLUM02G20090, OGLUM02G20140, OGLUM02G20150, OGLUM02G20190, OGLUM02G20200, OGLUM02G20260, OGLUM02G20280, OGLUM02G20300, OGLUM02G20320, OGLUM02G20380, OGLUM02G20400, OGLUM02G20430, OGLUM02G20450, OGLUM02G20460, OGLUM02G20470, OGLUM02G20480, OGLUM02G20500, OGLUM02G20530, OGLUM02G20560, OGLUM02G20610, OGLUM02G20650,
OGLUM02G20680, OGLUM02G20690, OGLUM02G20700, OGLUM02G20710, OGLUM02G20760, OGLUM02G20770, OGLUM02G20800, OGLUM02G20840, OGLUM02G20860, OGLUM02G20930, OGLUM02G20950, OGLUM02G20980, OGLUM02G21050, OGLUM02G21060, OGLUM02G21080, OGLUM02G21100, OGLUM02G21110, OGLUM02G21130, OGLUM02G21140, OGLUM02G21150, OGLUM02G21160, OGLUM02G21180, OGLUM02G21190, OGLUM02G21230, OGLUM02G21240,
OGLUM02G21260, OGLUM02G21300, OGLUM02G21310, OGLUM02G21320, OGLUM02G21340, OGLUM02G21350, OGLUM02G21410, OGLUM02G21440, OGLUM02G21450, OGLUM02G21490, OGLUM02G21530, OGLUM02G21590, OGLUM02G21630, OGLUM02G21670, OGLUM02G21750, OGLUM02G21780, OGLUM02G21790, OGLUM02G21850, OGLUM02G21880, OGLUM02G21930, OGLUM02G21940, OGLUM02G21950, OGLUM02G21980, OGLUM02G22000, OGLUM02G22020,
OGLUM02G22060, OGLUM02G22090, OGLUM02G22120, OGLUM02G22130, OGLUM02G22150, OGLUM02G22160, OGLUM02G22190, OGLUM02G22210, OGLUM02G22220, OGLUM02G22290, OGLUM02G22300, OGLUM02G22430, OGLUM02G22480, OGLUM02G22600, OGLUM02G22610, OGLUM02G22760, OGLUM02G22770, OGLUM02G22790, OGLUM02G22800, OGLUM02G22830, OGLUM02G22850, OGLUM02G22880, OGLUM02G22980, OGLUM02G23000, OGLUM02G23010,
OGLUM02G23020, OGLUM02G23030, OGLUM02G23040, OGLUM02G23050, OGLUM02G23060, OGLUM02G23080, OGLUM02G23090, OGLUM02G23110, OGLUM02G23120, OGLUM02G23180, OGLUM02G23220, OGLUM02G23280, OGLUM02G23290, OGLUM02G23300, OGLUM02G23330, OGLUM02G23340, OGLUM02G23360, OGLUM02G23380, OGLUM02G23390, OGLUM02G23430, OGLUM02G23460, OGLUM02G23500, OGLUM02G23530, OGLUM02G23540, OGLUM02G23580,
OGLUM02G23610, OGLUM02G23620, OGLUM02G23650, OGLUM02G23660, OGLUM02G23690, OGLUM02G23720, OGLUM02G23730, OGLUM02G23750, OGLUM02G23760, OGLUM02G23770, OGLUM02G23790, OGLUM02G23800, OGLUM02G23870, OGLUM02G23900, OGLUM02G23940, OGLUM02G23960, OGLUM02G23970, OGLUM02G23980, OGLUM02G24050, OGLUM02G24070, OGLUM02G24090, OGLUM02G24130, OGLUM02G24150, OGLUM02G24160, OGLUM02G24180,
OGLUM02G24260, OGLUM02G24310, OGLUM02G24320, OGLUM02G24390, OGLUM02G24470, OGLUM02G24540, OGLUM02G24550, OGLUM02G24600, OGLUM02G24630, OGLUM02G24650, OGLUM02G24700, OGLUM02G24710, OGLUM02G24720, OGLUM02G24790, OGLUM02G24840, OGLUM02G24860, OGLUM02G24870, OGLUM02G24900, OGLUM02G24910, OGLUM02G24980, OGLUM02G25020, OGLUM02G25040, OGLUM02G25060, OGLUM02G25070, OGLUM02G25080,
OGLUM02G25090, OGLUM02G25110, OGLUM02G25260, OGLUM02G25310, OGLUM02G25420, OGLUM02G25440, OGLUM02G25460, OGLUM02G25480, OGLUM02G25520, OGLUM02G25570, OGLUM02G25590, OGLUM02G25620, OGLUM02G25670, OGLUM02G25690, OGLUM02G25710, OGLUM02G25780, OGLUM02G25800, OGLUM02G25830, OGLUM02G25850, OGLUM02G25870, OGLUM02G25890, OGLUM02G25900, OGLUM02G25920, OGLUM02G26010, OGLUM02G26050,
OGLUM02G26080, OGLUM02G26090, OGLUM02G26160, OGLUM02G26200, OGLUM02G26230, OGLUM02G26260, OGLUM02G26290, OGLUM02G26300, OGLUM02G26360, OGLUM02G26420, OGLUM02G26430, OGLUM02G26450, OGLUM02G26460, OGLUM02G26490, OGLUM02G26500, OGLUM02G26530, OGLUM02G26550, OGLUM02G26560, OGLUM02G26580, OGLUM02G26590, OGLUM02G26610, OGLUM02G26620, OGLUM02G26650, OGLUM02G26690, OGLUM02G26830,
OGLUM02G26850, OGLUM02G26870, OGLUM02G26890, OGLUM02G26910, OGLUM02G26940, OGLUM02G26960, OGLUM02G27020, OGLUM02G27040, OGLUM02G27050, OGLUM02G27060, OGLUM02G27080, OGLUM02G27100, OGLUM02G27120, OGLUM02G27130, OGLUM02G27140, OGLUM02G27150, OGLUM02G27180, OGLUM02G27240, OGLUM02G27280, OGLUM02G27320, OGLUM02G27370, OGLUM02G27400, OGLUM02G27470, OGLUM02G27510, OGLUM02G27520,
OGLUM02G27550, OGLUM02G27580, OGLUM02G27630, OGLUM02G27640, OGLUM02G27660, OGLUM02G27680, OGLUM02G27700, OGLUM02G27720, OGLUM02G27730, OGLUM02G27810, OGLUM02G27830, OGLUM02G27840, OGLUM02G27850, OGLUM02G27910, OGLUM02G27940, OGLUM02G27970, OGLUM02G27990, OGLUM02G28020, OGLUM02G28030, OGLUM02G28040, OGLUM02G28060, OGLUM02G28130, OGLUM02G28140, OGLUM02G28160, OGLUM02G28170,
OGLUM02G28200, OGLUM02G28280, OGLUM02G28440, OGLUM02G28450, OGLUM02G28510, OGLUM02G28520, OGLUM02G28530, OGLUM02G28570, OGLUM02G28580, OGLUM02G28610, OGLUM02G28740, OGLUM02G28750, OGLUM02G28760, OGLUM02G28790, OGLUM02G28830, OGLUM02G28840, OGLUM02G28860, OGLUM02G28870, OGLUM02G28880, OGLUM02G28890, OGLUM02G28940, OGLUM02G28970, OGLUM02G28990, OGLUM02G29010, OGLUM02G29020,
OGLUM02G29030, OGLUM02G29040, OGLUM02G29050, OGLUM02G29090, OGLUM02G29100, OGLUM02G29230, OGLUM02G29240, OGLUM02G29270, OGLUM02G29320, OGLUM02G29330, OGLUM02G29340, OGLUM02G29350, OGLUM02G29370, OGLUM02G29410, OGLUM02G29420, OGLUM02G29480, OGLUM02G29490, OGLUM02G29500, OGLUM02G29520, OGLUM02G29550, OGLUM02G29560, OGLUM02G29570, OGLUM02G29580, OGLUM02G29600, OGLUM02G29610,
OGLUM02G29640, OGLUM02G29650, OGLUM02G29660, OGLUM02G29690, OGLUM02G29700, OGLUM02G29710, OGLUM02G29760, OGLUM02G29890, OGLUM02G29970, OGLUM02G30110, OGLUM02G30150, OGLUM02G30170, OGLUM02G30220, OGLUM02G30290, OGLUM02G30310, OGLUM02G30350, OGLUM02G30360, OGLUM02G30370, OGLUM02G30400, OGLUM02G30410, OGLUM02G30470, OGLUM02G30510, OGLUM02G30530, OGLUM02G30540, OGLUM02G30550,
OGLUM02G30600, OGLUM02G30610, OGLUM02G30630, OGLUM02G30650, OGLUM02G30660, OGLUM02G30720, OGLUM02G30760, OGLUM02G30770, OGLUM02G30800, OGLUM02G30860, OGLUM02G30900, OGLUM02G30930, OGLUM02G31010, OGLUM02G31020, OGLUM02G31030, OGLUM02G31040, OGLUM02G31050, OGLUM02G31060, OGLUM02G31070, OGLUM02G31110, OGLUM02G31170, OGLUM02G31180, OGLUM02G31200, OGLUM02G31220, OGLUM02G31230,
OGLUM02G31250, OGLUM02G31270, OGLUM02G31280, OGLUM02G31300, OGLUM02G31350, OGLUM02G31410, OGLUM02G31450, OGLUM02G31460, OGLUM02G31470, OGLUM02G31480, OGLUM02G31500, OGLUM02G31510, OGLUM02G31540, OGLUM02G31550, OGLUM02G31590, OGLUM02G31610, OGLUM02G31640, OGLUM02G31700, OGLUM02G31710, OGLUM02G31750, OGLUM02G31820, OGLUM02G31840, OGLUM02G31860, OGLUM02G31880, OGLUM02G31920,
OGLUM02G31940, OGLUM02G31950, OGLUM02G32010, OGLUM02G32080, OGLUM02G32130, OGLUM02G32150, OGLUM02G32170, OGLUM02G32270, OGLUM02G32340, OGLUM02G32350, OGLUM02G32370, OGLUM02G32380, OGLUM02G32390, OGLUM02G32400, OGLUM02G32460, OGLUM02G32470, OGLUM02G32480, OGLUM02G32520, OGLUM02G32540, OGLUM02G32550, OGLUM02G32560, OGLUM02G32570, OGLUM02G32580, OGLUM02G32590, OGLUM02G32600,
OGLUM02G32630, OGLUM02G32660, OGLUM02G32690, OGLUM02G32700, OGLUM02G32710, OGLUM02G32720, OGLUM02G32810, OGLUM02G32830, OGLUM02G32870, OGLUM02G32910, OGLUM02G32920, OGLUM02G33050, OGLUM02G33080, OGLUM02G33090, OGLUM02G33130, OGLUM02G33180, OGLUM02G33210, OGLUM02G33260, OGLUM02G33300, OGLUM02G33310, OGLUM02G33340, OGLUM02G33400, OGLUM02G33420, OGLUM02G33470, OGLUM02G33480,
OGLUM02G33490, OGLUM02G33520, OGLUM02G33530, OGLUM02G33560, OGLUM02G33610, OGLUM02G33750, OGLUM02G33760, OGLUM02G33800, OGLUM02G33820, OGLUM02G33900, OGLUM02G33930, OGLUM02G33960, OGLUM02G33970, OGLUM02G34010, OGLUM02G34120, OGLUM02G34130, OGLUM02G34220, OGLUM02G34250, OGLUM02G34270, OGLUM02G34290, OGLUM02G34300, OGLUM02G34320, OGLUM02G34330, OGLUM02G34340, OGLUM02G34360,
OGLUM02G34390, OGLUM02G34400, OGLUM02G34420, OGLUM02G34430, OGLUM02G34450, OGLUM02G34540, OGLUM02G34580, OGLUM02G34640, OGLUM02G34660, OGLUM02G34670, OGLUM02G34690, OGLUM02G34700, OGLUM02G34720, OGLUM02G34800, OGLUM02G34820, OGLUM02G34900, OGLUM02G34970, OGLUM02G34980, OGLUM02G34990, OGLUM02G35010, OGLUM02G35020, OGLUM02G35030, OGLUM02G35070, OGLUM02G35080, OGLUM02G35090,
OGLUM02G35190, OGLUM02G35250, OGLUM02G35260, OGLUM02G35300, OGLUM02G35340, OGLUM02G35380, OGLUM02G35400, OGLUM02G35410, OGLUM02G35450, OGLUM02G35460, OGLUM02G35480, OGLUM02G35510, OGLUM02G35520, OGLUM02G35530, OGLUM02G35550, OGLUM02G35560, OGLUM02G35580, OGLUM02G35590, OGLUM02G35680, OGLUM02G35690, OGLUM02G35750, OGLUM02G35810, OGLUM02G35820, OGLUM02G35830, OGLUM02G35840,
OGLUM02G35850, OGLUM02G35970, OGLUM02G35980, OGLUM02G36040, OGLUM02G36070, OGLUM02G36100, OGLUM02G36110, OGLUM02G36190, OGLUM02G36200, OGLUM02G36240, OGLUM02G36260, OGLUM02G36310, OGLUM02G36320, OGLUM02G36330, OGLUM02G36350, OGLUM02G36400, OGLUM02G36440, OGLUM02G36450, OGLUM02G36470, OGLUM02G36480, OGLUM02G36490, OGLUM02G36520, OGLUM02G36590, OGLUM02G36610, OGLUM02G36640,
OGLUM02G36650, OGLUM02G36660, OGLUM02G36680, OGLUM02G36700, OGLUM02G36760, OGLUM02G36770, OGLUM02G36840, OGLUM02G36850, OGLUM02G36870, OGLUM02G36880, OGLUM02G36900, OGLUM02G36910, OGLUM02G36930, OGLUM02G36960, OGLUM02G37000, OGLUM02G37040, OGLUM02G37050, OGLUM02G37110, OGLUM02G37120, OGLUM02G37150, OGLUM02G37160, OGLUM02G37170, OGLUM02G37180, OGLUM02G37200, OGLUM02G37220,
OGLUM02G37230, OGLUM02G37240, OGLUM02G37260, OGLUM02G37290, OGLUM02G37370, OGLUM02G37400, OGLUM02G37410, OGLUM02G37450, OGLUM02G37460, OGLUM02G37500, OGLUM02G37540, OGLUM02G37550, OGLUM02G37560, OGLUM02G37570, OGLUM02G37590, OGLUM02G37670, OGLUM02G37680, OGLUM02G37700, OGLUM02G37710, OGLUM02G37720, OGLUM02G37750, OGLUM02G37760, OGLUM02G37770, OGLUM02G37830, OGLUM02G37880,
OGLUM02G37900, OGLUM02G37910, OGLUM02G37920, OGLUM02G37960, OGLUM02G37970, OGLUM02G38030, OGLUM02G38060, OGLUM02G38100, OGLUM02G38110, OGLUM02G38130, OGLUM02G38170, OGLUM02G38190, OGLUM02G38200, OGLUM02G38210, OGLUM02G38220, OGLUM02G38230, OGLUM02G38240, OGLUM02G38250, OGLUM02G38270, OGLUM02G38280, OGLUM02G38300, OGLUM02G38310, OGLUM02G38320, OGLUM02G38340, OGLUM02G38350,
OGLUM02G38360, OGLUM02G38410, OGLUM02G38420, OGLUM02G38460, OGLUM02G38490, OGLUM02G38510, OGLUM02G38590, OGLUM02G38600, OGLUM02G38640, OGLUM02G38660, OGLUM02G38680, OGLUM02G38690, OGLUM02G38710, OGLUM02G38740, OGLUM02G38750, OGLUM02G38760, OGLUM02G38810, OGLUM02G38870, OGLUM02G38910, OGLUM02G38920, OGLUM02G38930, OGLUM02G39000, OGLUM02G39010, OGLUM02G39040, OGLUM02G39060,
OGLUM02G39090, OGLUM02G39100, OGLUM02G39130, OGLUM02G39150, OGLUM02G39170, OGLUM02G39180, OGLUM02G39200, OGLUM02G39210, OGLUM02G39320, OGLUM02G39340, OGLUM02G39380, OGLUM02G39400, OGLUM02G39410, OGLUM02G39420, OGLUM02G39530, OGLUM02G39560, OGLUM02G39570, OGLUM02G39580, OGLUM02G39590, OGLUM02G39630, OGLUM02G39640, OGLUM02G39670, OGLUM02G39690, OGLUM02G39700, OGLUM02G39740,
OGLUM03G00010, OGLUM03G00020, OGLUM03G00050, OGLUM03G00060, OGLUM03G00070, OGLUM03G00110, OGLUM03G00160, OGLUM03G00240, OGLUM03G00300, OGLUM03G00330, OGLUM03G00350, OGLUM03G00360, OGLUM03G00370, OGLUM03G00390, OGLUM03G00450, OGLUM03G00460, OGLUM03G00470, OGLUM03G00480, OGLUM03G00490, OGLUM03G00530, OGLUM03G00540, OGLUM03G00580, OGLUM03G00600, OGLUM03G00620, OGLUM03G00680,
OGLUM03G00700, OGLUM03G00720, OGLUM03G00740, OGLUM03G00780, OGLUM03G00800, OGLUM03G00820, OGLUM03G00830, OGLUM03G00870, OGLUM03G00880, OGLUM03G00890, OGLUM03G01010, OGLUM03G01030, OGLUM03G01040, OGLUM03G01050, OGLUM03G01070, OGLUM03G01080, OGLUM03G01100, OGLUM03G01130, OGLUM03G01160, OGLUM03G01230, OGLUM03G01260, OGLUM03G01350, OGLUM03G01420, OGLUM03G01450, OGLUM03G01500,
OGLUM03G01510, OGLUM03G01540, OGLUM03G01550, OGLUM03G01580, OGLUM03G01600, OGLUM03G01620, OGLUM03G01680, OGLUM03G01690, OGLUM03G01710, OGLUM03G01750, OGLUM03G01800, OGLUM03G01840, OGLUM03G01870, OGLUM03G01900, OGLUM03G01930, OGLUM03G01950, OGLUM03G02010, OGLUM03G02020, OGLUM03G02030, OGLUM03G02040, OGLUM03G02060, OGLUM03G02100, OGLUM03G02110, OGLUM03G02120, OGLUM03G02150,
OGLUM03G02160, OGLUM03G02180, OGLUM03G02190, OGLUM03G02200, OGLUM03G02220, OGLUM03G02260, OGLUM03G02270, OGLUM03G02280, OGLUM03G02290, OGLUM03G02320, OGLUM03G02410, OGLUM03G02440, OGLUM03G02450, OGLUM03G02480, OGLUM03G02490, OGLUM03G02580, OGLUM03G02630, OGLUM03G02640, OGLUM03G02720, OGLUM03G02730, OGLUM03G02750, OGLUM03G02770, OGLUM03G02780, OGLUM03G02800, OGLUM03G02810,
OGLUM03G02840, OGLUM03G02850, OGLUM03G02880, OGLUM03G02900, OGLUM03G02990, OGLUM03G03010, OGLUM03G03020, OGLUM03G03150, OGLUM03G03170, OGLUM03G03270, OGLUM03G03310, OGLUM03G03330, OGLUM03G03340, OGLUM03G03380, OGLUM03G03470, OGLUM03G03480, OGLUM03G03490, OGLUM03G03590, OGLUM03G03630, OGLUM03G03650, OGLUM03G03660, OGLUM03G03730, OGLUM03G03790, OGLUM03G03800, OGLUM03G03870,
OGLUM03G03880, OGLUM03G03920, OGLUM03G03930, OGLUM03G03970, OGLUM03G04000, OGLUM03G04030, OGLUM03G04050, OGLUM03G04060, OGLUM03G04130, OGLUM03G04140, OGLUM03G04160, OGLUM03G04190, OGLUM03G04210, OGLUM03G04220, OGLUM03G04250, OGLUM03G04280, OGLUM03G04290, OGLUM03G04300, OGLUM03G04310, OGLUM03G04420, OGLUM03G04430, OGLUM03G04470, OGLUM03G04500, OGLUM03G04560, OGLUM03G04610,
OGLUM03G04650, OGLUM03G04680, OGLUM03G04690, OGLUM03G04720, OGLUM03G04730, OGLUM03G04740, OGLUM03G04760, OGLUM03G04770, OGLUM03G04780, OGLUM03G04800, OGLUM03G04820, OGLUM03G04830, OGLUM03G04870, OGLUM03G04890, OGLUM03G04920, OGLUM03G04950, OGLUM03G04980, OGLUM03G05000, OGLUM03G05010, OGLUM03G05020, OGLUM03G05040, OGLUM03G05070, OGLUM03G05080, OGLUM03G05100, OGLUM03G05120,
OGLUM03G05160, OGLUM03G05170, OGLUM03G05200, OGLUM03G05230, OGLUM03G05260, OGLUM03G05290, OGLUM03G05300, OGLUM03G05310, OGLUM03G05340, OGLUM03G05350, OGLUM03G05360, OGLUM03G05410, OGLUM03G05420, OGLUM03G05440, OGLUM03G05460, OGLUM03G05470, OGLUM03G05500, OGLUM03G05510, OGLUM03G05540, OGLUM03G05550, OGLUM03G05560, OGLUM03G05580, OGLUM03G05590, OGLUM03G05660, OGLUM03G05680,
OGLUM03G05700, OGLUM03G05710, OGLUM03G05740, OGLUM03G05750, OGLUM03G05790, OGLUM03G05810, OGLUM03G05820, OGLUM03G05850, OGLUM03G05860, OGLUM03G05910, OGLUM03G05950, OGLUM03G06010, OGLUM03G06050, OGLUM03G06080, OGLUM03G06090, OGLUM03G06100, OGLUM03G06210, OGLUM03G06260, OGLUM03G06270, OGLUM03G06300, OGLUM03G06310, OGLUM03G06330, OGLUM03G06350, OGLUM03G06360, OGLUM03G06370,
OGLUM03G06420, OGLUM03G06490, OGLUM03G06520, OGLUM03G06530, OGLUM03G06550, OGLUM03G06570, OGLUM03G06610, OGLUM03G06620, OGLUM03G06630, OGLUM03G06640, OGLUM03G06660, OGLUM03G06700, OGLUM03G06710, OGLUM03G06730, OGLUM03G06740, OGLUM03G06840, OGLUM03G06870, OGLUM03G06880, OGLUM03G06900, OGLUM03G06930, OGLUM03G06950, OGLUM03G07030, OGLUM03G07050, OGLUM03G07100, OGLUM03G07120,
OGLUM03G07210, OGLUM03G07240, OGLUM03G07280, OGLUM03G07300, OGLUM03G07320, OGLUM03G07350, OGLUM03G07360, OGLUM03G07370, OGLUM03G07380, OGLUM03G07400, OGLUM03G07420, OGLUM03G07430, OGLUM03G07450, OGLUM03G07480, OGLUM03G07490, OGLUM03G07500, OGLUM03G07520, OGLUM03G07540, OGLUM03G07560, OGLUM03G07580, OGLUM03G07600, OGLUM03G07610, OGLUM03G07620, OGLUM03G07630, OGLUM03G07640
